Organism: Ferrimonas lipolytica. Proteins placed by automatic annotation (unreviewed entries).

Member: acyl phosphate:glycerol-3-phosphate acyltransferase (EC 2.3.1.275). Genes: plsY (HER31_13125, A0A6H1UIH0)
  an acyl phosphate + sn-glycerol 3-phosphate = a 1-acyl-sn-glycero-3-phosphate + phosphate [RHEA:34075]
Member: phosphate acyltransferase (EC 2.3.1.274). Genes: plsX (HER31_03590, A0A6H1UB35)
  a fatty acyl-[ACP] + phosphate = an acyl phosphate + holo-[ACP] [RHEA:42292]

Pathway: phospholipid metabolism (lipid metabolism) in Ferrimonas lipolytica.
